Pathway: Pantothenate and CoA biosynthesis - Leptospira cinconiae
KEGG pathway lcin00770
Organism: Leptospira cinconiae (Prokaryotes > Bacteria > Spirochaetota > Leptospira)
Projected from a reference pathway through KEGG orthologs, so not all of it need apply to this organism.
Only part of this genome's gene assignments is listed here.
Class: Metabolism > Metabolism of cofactors and vitamins

Pantothenate biosynthesis, valine/L-aspartate => pantothenate (module M00119, complete in this genome):
Step 1: L-Valine <=> 3-Methyl-2-oxobutanoic acid. Reaction R01214.
Step 2: 3-Methyl-2-oxobutanoic acid => 2-Dehydropantoate. 5,10-Methylenetetrahydrofolate + 3-Methyl-2-oxobutanoic acid + H2O <=> Tetrahydrofolate + 2-Dehydropantoate (R01226, EC 2.1.2.11). Catalysed by 3-methyl-2-oxobutanoate hydroxymethyltransferase: panB (AB3N61_01515).
Step 3: 2-Dehydropantoate <=> (R)-Pantoate. Reaction R02472.
Step 4: New starting compound: L-Aspartate => beta-Alanine. L-Aspartate <=> beta-Alanine + CO2 (R00489, EC 4.1.1.11). Catalysed by aspartate 1-decarboxylase: panD (AB3N61_10615).
Step 5: (R)-Pantoate + beta-Alanine => Pantothenate. ATP + (R)-Pantoate + beta-Alanine <=> AMP + Diphosphate + Pantothenate (R02473, EC 6.3.2.1). Catalysed by pantoate--beta-alanine ligase: panC (AB3N61_07445).

Further reactions:
- Pantetheine 4'-phosphate <=> Dephospho-CoA. ATP + Pantetheine 4'-phosphate <=> Diphosphate + Dephospho-CoA (R03035, EC 2.7.7.3). Catalysed by pantetheine-phosphate adenylyltransferase: coaD (AB3N61_16250).
- Dephospho-CoA => CoA. ATP + Dephospho-CoA <=> ADP + CoA (R00130, EC 2.7.1.24). Catalysed by dephospho-CoA kinase: coaE (AB3N61_03375).
- 3-Aminopropanal => beta-Alanine. 3-Aminopropanal + NAD+ + H2O <=> beta-Alanine + NADH + H+ (R00904, EC 1.2.1.3). Catalysed by aldehyde dehydrogenase (NAD+): AB3N61_13470.
- Pantetheine 4'-phosphate <=> Dephospho-CoA. Dephospho-CoA + H2O <=> Pantetheine 4'-phosphate + AMP (R03036, EC 3.6.1.9). Catalysed by nucleoside triphosphate diphosphatase: mazG (AB3N61_01285).
- Pyruvate => (S)-2-Acetolactate. (S)-2-Acetolactate + CO2 <=> 2 Pyruvate (R00226, EC 2.2.1.6). Catalysed by acetolactate synthase I/III small subunit: ilvN (AB3N61_10215).
- (S)-2-Acetolactate => (R)-2,3-Dihydroxy-3-methylbutanoate. (R)-2,3-Dihydroxy-3-methylbutanoate + NADP+ <=> (S)-2-Acetolactate + NADPH + H+ (R04439, EC 1.1.1.86). Catalysed by ketol-acid reductoisomerase: ilvC (AB3N61_16595).
- (R)-2,3-Dihydroxy-3-methylbutanoate => 3-Methyl-2-oxobutanoic acid. (R)-2,3-Dihydroxy-3-methylbutanoate <=> 3-Methyl-2-oxobutanoic acid + H2O (R04441, EC 4.2.1.9). Catalysed by dihydroxy-acid dehydratase: ilvD (AB3N61_02070).

Modules complete in this genome:
- Valine/isoleucine biosynthesis, pyruvate => valine / 2-oxobutanoate => isoleucine (M00019)
- Pantothenate biosynthesis, valine/L-aspartate => pantothenate (M00119)
- Coenzyme A biosynthesis, pantothenate => CoA (M00120)
